Organism: Solanum lycopersicum
Source: MapMan bin assignment (PLAZA 5.0)

Genes assigned to this bin (1):
- LOC101244901 (gamma-tubulin complex component 4)

MapMan bin: Cytoskeleton organisation > microtubular network > microtubule Tubulin heterodimer formation > gamma-Tubulin Ring Complex (gamma-TuRC) > component GCP4
Identifier: 20.1.2.1.4
Parent bin: Cytoskeleton organisation > microtubular network > microtubule Tubulin heterodimer formation > gamma-Tubulin Ring Complex (gamma-TuRC)
